# Protein modification > phosphorylation > CAMK protein kinase superfamily > SNF1-related SnRK1 kinase complex > regulatory subunit beta

Organism: Dioscorea dumetorum
Source: MapMan bin assignment (PLAZA 5.0)

Genes assigned to this bin (7):
- DDU059G0034
- DDU063G0026
- DDU256G0638
- DDU274G0491
- DDU689G0024
- DDU689G0278
- DDU904G0003

Identifier: 18.4.5.1.2
Parent bin: Protein modification > phosphorylation > CAMK protein kinase superfamily > SNF1-related SnRK1 kinase complex
